GDP-L-fucose biosynthesis via de novo pathway in Amphritea atlantica

Class: Nucleotide-sugar biosynthesis. Proteins placed by automatic annotation (unreviewed entries).

Sub-pathway: GDP-L-fucose from GDP-alpha-D-mannose
Step 2 of 2: GDP-L-fucose synthase (EC 1.1.1.271). Genes: fcl (SAMN03080615_04100, A0A1H9LUG4)
  GDP-beta-L-fucose + NADP(+) = GDP-4-dehydro-alpha-D-rhamnose + NADPH + H(+) [RHEA:18885]
